Cell cycle organisation > cytokinesis > cell-plate formation > SNARE cell-plate vesicle fusion complex > Qb-SNARE component NPSN11
Cucumis sativus L., MapMan bin assignment (PLAZA 5.0)

Identifier: 13.4.2.3.2
Parent bin: Cell cycle organisation > cytokinesis > cell-plate formation > SNARE cell-plate vesicle fusion complex

Genes assigned to this bin (1):
- CsaV3_3G002170
